# Amino acid metabolism > degradation > arginine

Organism: Coffea canephora
Source: MapMan bin assignment (PLAZA 5.0)

Amino acid metabolism > degradation > arginine > arginase (1):
- Cc02_g24110

Amino acid metabolism > degradation > arginine > urease (1):
Cc11_g16690

Amino acid metabolism > degradation > arginine > urease accessory protein activities (11):
Cc09_g05710, Cc09_g05680, Cc09_g05630, Cc09_g05610, Cc09_g05720, Cc09_g05740, Cc09_g05640, Cc00_g22870, Cc09_g09370, Cc09_g05660, Cc00_g20630

Identifier: 4.2.1
Parent bin: Amino acid metabolism > degradation
Child terms with annotated genes: Amino acid metabolism > degradation > arginine > arginase (1); Amino acid metabolism > degradation > arginine > urease (1); Amino acid metabolism > degradation > arginine > urease accessory protein activities (11)
